Pyridoxine 5'-phosphate biosynthesis in Rhynchophorus ferrugineus

Class: Cofactor biosynthesis. Proteins placed by automatic annotation (unreviewed entries).

Sub-pathway: pyridoxine 5'-phosphate from D-erythrose 4-phosphate
Step 3 of 5: phosphoserine transaminase (EC 2.6.1.52). Genes: GWI33_016068 (A0A834I1I7), GWI33_018170 (A0A834M1V3)
  4-(phosphooxy)-L-threonine + 2-oxoglutarate = (R)-3-hydroxy-2-oxo-4-phosphooxybutanoate + L-glutamate [RHEA:16573]
  O-phospho-L-serine + 2-oxoglutarate = 3-phosphooxypyruvate + L-glutamate [RHEA:14329]
